# Atrazine degradation - Rhodococcus sacchari
KEGG pathway rsf00791
Organism: Rhodococcus sacchari (Prokaryotes > Bacteria > Actinomycetota > Rhodococcus)
Projected from a reference pathway through KEGG orthologs, so not all of it need apply to this organism.
Only part of this genome's gene assignments is listed here.
Class: Metabolism > Xenobiotics biodegradation and metabolism

Reactions:
Urea-1-carboxylate => CO2. Urea-1-carboxylate + H2O <=> 2 CO2 + 2 Ammonia (R00005, EC 3.5.1.54). Catalysed by allophanate hydrolase: atzF (OED52_16420).
